Pathway: Naphthalene degradation - Capilliphycus salinus
KEGG pathway csau00626
Organism: Capilliphycus salinus (Prokaryotes > Bacteria > Cyanobacteriota > Capilliphycus)
Derived from the reference map by orthology, which does not show that the pathway is active here.
Only part of this genome's gene assignments is listed here.
Class: Metabolism > Xenobiotics biodegradation and metabolism

[Reactions]
  1-Hydroxymethylnaphthalene => 1-Naphthaldehyde. 1-Hydroxymethylnaphthalene + NAD+ <=> 1-Naphthaldehyde + NADH + H+ (R06917, EC 1.1.1.1). Catalysed by acetaldehyde dehydrogenase / alcohol dehydrogenase: adhE (ACL6C3_19005).
  (2-Naphthyl)methanol => 2-Naphthaldehyde. (2-Naphthyl)methanol + NAD+ <=> 2-Naphthaldehyde + NADH + H+ (R06927, EC 1.1.1.1). Catalysed by acetaldehyde dehydrogenase / alcohol dehydrogenase: adhE.
